Tetrahydrofolate biosynthesis in Micromonospora lupini str. Lupac 08

Class: Cofactor biosynthesis. Proteins placed by automatic annotation (unreviewed entries).

Sub-pathway: 2-amino-4-hydroxy-6-hydroxymethyl-7,8-dihydropteridine diphosphate from 7,8-dihydroneopterin triphosphate
Step 3 of 4: dihydroneopterin aldolase (EC 4.1.2.25). Genes: folB (MILUP08_46721, I0LDN9)
  7,8-dihydroneopterin = 6-hydroxymethyl-7,8-dihydropterin + glycolaldehyde [RHEA:10540]
Step 4 of 4: 2-amino-4-hydroxy-6-hydroxymethyldihydropteridine diphosphokinase (EC 2.7.6.3). Genes: folK (MILUP08_46720, I0LDN8)
  6-hydroxymethyl-7,8-dihydropterin + ATP = (7,8-dihydropterin-6-yl)methyl diphosphate + AMP + H(+) [RHEA:11412]

Sub-pathway: 7,8-dihydrofolate from 2-amino-4-hydroxy-6-hydroxymethyl-7,8-dihydropteridine diphosphate and 4-aminobenzoate
Step 1 of 2: dihydropteroate synthase (EC 2.5.1.15). Genes: folP (MILUP08_46722, I0LDP0)
  (7,8-dihydropterin-6-yl)methyl diphosphate + 4-aminobenzoate = 7,8-dihydropteroate + diphosphate [RHEA:19949]

Not placed at a step:
Other members. Genes: folP (MILUP08_40744, I0KW86)
